# DNA damage response > mismatch repair (MMR)

Organism: Physcomitrium patens
Source: MapMan bin assignment (PLAZA 5.0)

DNA damage response > mismatch repair (MMR) > MSH2-x mismatch repair heterodimer components (5):
- LOC112273630 (DNA mismatch repair protein MSH6)
- LOC112286571 (DNA mismatch repair protein MSH7)
- Pp3c2_16220
- Pp3c2_16228
- LOC112275272 (DNA mismatch repair protein MSH2)

DNA damage response > mismatch repair (MMR) > MLH1-PMS1 heterodimer (2):
LOC112285709, LOC112287819

Identifier: 14.7
Parent bin: DNA damage response
Child terms with annotated genes: DNA damage response > mismatch repair (MMR) > MSH2-x mismatch repair heterodimer components (5); DNA damage response > mismatch repair (MMR) > MLH1-PMS1 heterodimer (2)
